Hypericibacter-adhaerens (paromita98/RECONSTRUCTION-OF-GENOME-SCALE-METABOLIC-MODEL): pinoresinol degradation
Organism: Hypericibacter adhaerens
5 reactions and 1 gene.

1. 3-oxoadipate:NAD+ oxidoreductase (rxn02141_c0), EC 1.3.1.32
   H+ + NADH + Maleylacetate → NAD + 3-Oxoadipate  (cytosol)

2. 3-oxoadipate:NADP+ oxidoreductase (rxn02142_c0), EC 1.3.1.32
   H+ + NADPH + Maleylacetate → NADP + 3-Oxoadipate  (cytosol)

3. vanillin:NAD oxidoreductase (rxn03969_c0), EC 1.2.1.67
   H2O + NAD + Vanillin → 2 H+ + NADH + Vanillate  (cytosol)
   Genes: NZ_CP042582_1_721855_720698

4. Vanillin: NAD oxidoreductase (34dhbald) (rxn12681_c0), EC 1.2.1.67
   H2O + NAD + Protocatechualdehyde ⇌ H+ + NADH + Protocatechuate  (cytosol)
   Genes: NZ_CP042582_1_721855_720698

5. maleylacetate reductase (rxn16086_c0), EC 1.3.1.32
   H+ + NADH + 5-Methylmaleylacetate → NAD + 2-Methyl-3-oxoadipate  (cytosol)